# Multi-process regulation > phosphatidylinositol and inositol phosphate system > biosynthesis > phosphatidylinositol kinase activities > phosphatidylinositol 4-kinase activities > phosphatidylinositol 4-kinase (PI4K-beta)

Organism: Asparagus officinalis
Source: MapMan bin assignment (PLAZA 5.0)

Genes assigned to this bin (1):
- evm.TU.AsparagusV1_09.258.V1.1

Identifier: 27.5.1.4.2.2
Parent bin: Multi-process regulation > phosphatidylinositol and inositol phosphate system > biosynthesis > phosphatidylinositol kinase activities > phosphatidylinositol 4-kinase activities
